# External stimuli response > light > UV-A/blue light

Organism: Panicum hallii
Source: MapMan bin assignment (PLAZA 5.0)

External stimuli response > light > UV-A/blue light > cryptochrome-mediated photoperception (20):
Pahal.9G103800, Pahal.6G244400, Pahal.7G172800, Pahal.6G281900, Pahal.7G139200, Pahal.9G046300, Pahal.1G254500, Pahal.4G055300, Pahal.2G321300, Pahal.1G364500, Pahal.5G045000, Pahal.2G301800, Pahal.J023900, Pahal.4G082800, Pahal.6G271800, Pahal.2G063900, Pahal.1G277600, Pahal.9G545200, Pahal.2G327500, Pahal.7G110700

External stimuli response > light > UV-A/blue light > phototropin-mediated photoperception (6):
- Pahal.3G075400
- Pahal.3G406700
- Pahal.6G185200
- Pahal.7G092700
- Pahal.9G256900
- Pahal.9G585000

External stimuli response > light > UV-A/blue light > zeitlupe-mediated photoperception (4):
Pahal.1G036500, Pahal.4G032500, Pahal.5G499300, Pahal.8G203300

External stimuli response > light > UV-A/blue light > PLP-mediated photoperception (1):
- Pahal.5G502900

Identifier: 26.1.2
Parent bin: External stimuli response > light
Child terms with annotated genes: External stimuli response > light > UV-A/blue light > cryptochrome-mediated photoperception (20); External stimuli response > light > UV-A/blue light > phototropin-mediated photoperception (6); External stimuli response > light > UV-A/blue light > zeitlupe-mediated photoperception (4); External stimuli response > light > UV-A/blue light > PLP-mediated photoperception (1)
